# Coenzyme metabolism > pyridoxalphosphate biosynthesis > pyridoxal 5'-phosphate synthase complex > synthase component

Organism: Dioscorea dumetorum
Source: MapMan bin assignment (PLAZA 5.0)

Genes assigned to this bin (4):
DDU454G0015, DDU556G1304, DDU580G0018, DDU739G0556

Identifier: 7.7.1.1
Parent bin: Coenzyme metabolism > pyridoxalphosphate biosynthesis > pyridoxal 5'-phosphate synthase complex
